# Basal transcription factors - Colletotrichum destructivum
KEGG pathway cdet03022
Organism: Colletotrichum destructivum (Eukaryotes > Fungi > Ascomycetes > Sordariomycetes)
The steps and any description are KEGG's general ones. This genome's genes are matched to them by orthology.
Class: Genetic Information Processing > Transcription

[Genes]
- CDEST_04954 (87941457): cyclin-dependent kinase 7 [K02202; EC 2.7.11.22, 2.7.11.23]
- CDEST_11129 (87947629): transcription initiation factor TFIID TATA-box-binding protein [K03120]
- CDEST_15502 (87952002): transcription initiation factor TFIID TATA-box-binding protein [K03120]
- CDEST_05372 (87941875): transcription initiation factor TFIIA small subunit [K03123]
- CDEST_02409 (87938912): transcription initiation factor TFIIB [K03124]
- CDEST_03583 (87940086): transcription initiation factor TFIID subunit 12 [K03126]
- CDEST_06587 (87943090): transcription initiation factor TFIID subunit 13 [K03127]
- CDEST_12398 (87948898): (RefSeq) Putative peptidase M4/M1, CTD superfamily, transcription initiation factor TFIID subunit 2 [K03128]
- CDEST_14759 (87951259): transcription initiation factor TFIID subunit 5 [K03130]
- CDEST_04229 (87940732): transcription initiation factor TFIID subunit 6 [K03131]
- CDEST_02788 (87939291): transcription initiation factor TFIID subunit 7 [K03132]
- CDEST_07545 (87944048): transcription initiation factor TFIID subunit 10 [K03134]
- CDEST_04118 (87940621): transcription initiation factor TFIID subunit 11 [K03135]
- CDEST_14677 (87951177): transcription initiation factor TFIIE subunit alpha [K03136]
- CDEST_15381 (87951881): transcription initiation factor TFIIE subunit alpha [K03136]
- CDEST_15443 (87951943): transcription initiation factor TFIIE subunit alpha [K03136]
- CDEST_15483 (87951983): transcription initiation factor TFIIE subunit alpha [K03136]
- CDEST_08764 (87945267): transcription initiation factor TFIIE subunit beta [K03137]
- CDEST_05516 (87942019): transcription initiation factor TFIIF subunit alpha [K03138]
- CDEST_03343 (87939846): transcription initiation factor TFIIF subunit beta [K03139; EC 5.6.2.-]
- CDEST_00174 (87936677): transcription initiation factor TFIID/TFIIF subunit [K03140]
- CDEST_06339 (87942842): transcription initiation factor TFIIH subunit 1 [K03141]
- CDEST_06541 (87943044): transcription initiation factor TFIIH subunit 2 [K03142]
- CDEST_06644 (87943147): transcription initiation factor TFIIH subunit 3 [K03143]
- CDEST_11591 (87948091): transcription initiation factor TFIIH subunit 4 [K03144]
- CDEST_15163 (87951663): cyclin H [K06634]
- CDEST_12545 (87949045): CDK-activating kinase assembly factor MAT1 [K10842]
- CDEST_01215 (87937718): DNA excision repair protein ERCC-3 [K10843; EC 5.6.2.4]
- CDEST_06493 (87942996): DNA excision repair protein ERCC-2 [K10844; EC 5.6.2.3]
- CDEST_13607 (87950107): TFIIH basal transcription factor complex TTD-A subunit [K10845]
- CDEST_02796 (87939299): transcription initiation factor TFIID subunit 3 [K14650]
- CDEST_12254 (87948754): transcription initiation factor TFIID subunit 1, fungi type [K23358; EC 2.3.1.48]
